Niacin, NAD and NADP biosynthesis in Populus trichocarpa

Organism: Populus trichocarpa. PlantSEED functional roles with their genes and reactions; genes were assigned by protein similarity to curated Arabidopsis enzymes.

NADH pyrophosphatase (EC 3.6.1.22)
  genes: Potri.001G368000, Potri.006G154200, Potri.012G044300, Potri.015G035000, Potri.018G070400
  H2O + NAD => AMP + 2 H+ + Nicotinamide ribonucleotide
NUDIX hydrolase, NAD diphosphatase (EC 3.6.1.22)
  genes: Potri.001G127700, Potri.003G106100, Potri.005G077500, Potri.006G005400, Potri.014G168400, Potri.016G006000
  H2O + NAD => AMP + 2 H+ + Nicotinamide ribonucleotide
Nicotinamide-nucleotide adenylyltransferase (EC 2.7.7.1), eukaryotic PNAT family
  genes: Potri.005G032300, Potri.013G021900
  ATP + H+ + Nicotinamide ribonucleotide <=> NAD + PPi
  ATP + H+ + Nicotinate ribonucleotide <=> PPi + Deamido-NAD
NAD kinase (EC 2.7.1.23)
  genes: Potri.001G256100, Potri.002G078700, Potri.005G182600, Potri.009G051500
  ATP + NAD <=> NADP + ADP + H+
NADH kinase (EC 2.7.1.86)
  genes: Potri.001G256100, Potri.009G051500, Potri.011G104400
  ATP + NADH <=> NADPH + ADP + H+
Pyridoxamine 5'-phosphate oxidase (EC 1.4.3.5)
  genes: Potri.002G102600, Potri.005G159500
  O2 + Pyridoxine phosphate => Pyridoxal phosphate + H2O2
  H2O + O2 + Pyridoxamine phosphate => NH3 + Pyridoxal phosphate + H2O2
L-aspartate oxidase (EC 1.4.3.16)
  genes: Potri.001G348600
  O2 + L-Aspartate => H2O2 + Iminoaspartate
Quinolinate synthetase (EC 2.5.1.72)
  genes: Potri.005G112150, Potri.012G089500, Potri.015G085300
  Glycerone-phosphate + Iminoaspartate => 2 H2O + Phosphate + H+ + Quinolinate
Quinolinate phosphoribosyltransferase [decarboxylating] (EC 2.4.2.19)
  genes: Potri.008G128900, Potri.010G113500
  CO2 + PPi + Nicotinate ribonucleotide <=> 2 H+ + PRPP + Quinolinate
Nicotinate phosphoribosyltransferase (EC 2.4.2.11)
  genes: Potri.005G139800, Potri.007G045400
  H+ + Niacin + D-ribulose-1-P <=> Phosphate + Nicotinate D-ribonucleoside
  PPi + Nicotinate ribonucleotide <=> H+ + PRPP + Niacin
5'-nucleotidase (EC 3.1.3.5)
  genes: Potri.001G196800, Potri.003G041000, Potri.010G088000, Potri.010G088100, Potri.010G243900
  H2O + Nicotinamide ribonucleotide <=> Phosphate + N-Ribosylnicotinamide
  H2O + CMP => Phosphate + Cytidine
  H2O + UMP => Phosphate + Uridine
NADH dehydrogenase [ubiquinone] (EC 1.6.5.3) mitochondrial-encoded chain 3, ND3
  genes: Potri.007G062001
  NADH [inside] + 5 H+ [inside] + Ubiquinone-8 [inside] => NAD [inside] + 4 H+ [outside] + Ubiquinol-8 [inside]
NADH dehydrogenase [ubiquinone] (EC 1.6.5.3) mitochondrial-encoded chain 4, ND4
  genes: Potri.007G061921
  NADH [inside] + 5 H+ [inside] + Ubiquinone-8 [inside] => NAD [inside] + 4 H+ [outside] + Ubiquinol-8 [inside]
NADH dehydrogenase [ubiquinone] (EC 1.6.5.3) mitochondrial-encoded chain 4L, ND4L
  genes: Potri.007G061661, Potri.007G062622
  NADH [inside] + 5 H+ [inside] + Ubiquinone-8 [inside] => NAD [inside] + 4 H+ [outside] + Ubiquinol-8 [inside]
NADH dehydrogenase [ubiquinone] 1 alpha subcomplex subunit 1
  genes: Potri.016G140900
  NADH [inside] + 5 H+ [inside] + Ubiquinone-8 [inside] => NAD [inside] + 4 H+ [outside] + Ubiquinol-8 [inside]
NADH dehydrogenase [ubiquinone] 1 alpha subcomplex subunit 12
  genes: Potri.019G051400
  NADH [inside] + 5 H+ [inside] + Ubiquinone-8 [inside] => NAD [inside] + 4 H+ [outside] + Ubiquinol-8 [inside]
NADH dehydrogenase [ubiquinone] 1 alpha subcomplex subunit 13
  genes: Potri.001G054500, Potri.003G173800
  NADH [inside] + 5 H+ [inside] + Ubiquinone-8 [inside] => NAD [inside] + 4 H+ [outside] + Ubiquinol-8 [inside]
NADH dehydrogenase [ubiquinone] 1 alpha subcomplex subunit 2
  genes: Potri.001G071900, Potri.003G159100
  NADH [inside] + 5 H+ [inside] + Ubiquinone-8 [inside] => NAD [inside] + 4 H+ [outside] + Ubiquinol-8 [inside]
NADH dehydrogenase [ubiquinone] 1 alpha subcomplex subunit 5
  genes: Potri.004G071900, Potri.017G149100
  NADH [inside] + 5 H+ [inside] + Ubiquinone-8 [inside] => NAD [inside] + 4 H+ [outside] + Ubiquinol-8 [inside]
NADH dehydrogenase [ubiquinone] 1 alpha subcomplex subunit 6
  genes: Potri.001G029900
  NADH [inside] + 5 H+ [inside] + Ubiquinone-8 [inside] => NAD [inside] + 4 H+ [outside] + Ubiquinol-8 [inside]
NADH dehydrogenase [ubiquinone] 1 alpha subcomplex subunit 8
  genes: Potri.008G196600, Potri.010G026000
  NADH [inside] + 5 H+ [inside] + Ubiquinone-8 [inside] => NAD [inside] + 4 H+ [outside] + Ubiquinol-8 [inside]
NADH dehydrogenase [ubiquinone] 1 alpha subcomplex subunit 9
  genes: Potri.002G255900, Potri.014G193300
  NADH [inside] + 5 H+ [inside] + Ubiquinone-8 [inside] => NAD [inside] + 4 H+ [outside] + Ubiquinol-8 [inside]
NADH dehydrogenase [ubiquinone] 1 beta subcomplex subunit 10
  genes: Potri.012G056900, Potri.015G054700
  NADH [inside] + 5 H+ [inside] + Ubiquinone-8 [inside] => NAD [inside] + 4 H+ [outside] + Ubiquinol-8 [inside]
NADH dehydrogenase [ubiquinone] 1 beta subcomplex subunit 2
  genes: Potri.002G012700, Potri.005G248600
  NADH [inside] + 5 H+ [inside] + Ubiquinone-8 [inside] => NAD [inside] + 4 H+ [outside] + Ubiquinol-8 [inside]
NADH dehydrogenase [ubiquinone] 1 beta subcomplex subunit 3
  genes: Potri.004G229900
  NADH [inside] + 5 H+ [inside] + Ubiquinone-8 [inside] => NAD [inside] + 4 H+ [outside] + Ubiquinol-8 [inside]
NADH dehydrogenase [ubiquinone] 1 beta subcomplex subunit 7
  genes: Potri.008G141900, Potri.010G099900
  NADH [inside] + 5 H+ [inside] + Ubiquinone-8 [inside] => NAD [inside] + 4 H+ [outside] + Ubiquinol-8 [inside]
NADH dehydrogenase [ubiquinone] 1 beta subcomplex subunit 8
  genes: Potri.001G122200
  NADH [inside] + 5 H+ [inside] + Ubiquinone-8 [inside] => NAD [inside] + 4 H+ [outside] + Ubiquinol-8 [inside]
NADH dehydrogenase [ubiquinone] 1 beta subcomplex subunit 9
  genes: Potri.004G163000, Potri.009G124600
  NADH [inside] + 5 H+ [inside] + Ubiquinone-8 [inside] => NAD [inside] + 4 H+ [outside] + Ubiquinol-8 [inside]
NADH dehydrogenase [ubiquinone] flavoprotein 1 (EC 1.6.5.3) (EC 1.6.99.3)
  genes: Potri.010G057400
  NADH [inside] + 5 H+ [inside] + Ubiquinone-8 [inside] => NAD [inside] + 4 H+ [outside] + Ubiquinol-8 [inside]
NADH dehydrogenase [ubiquinone] flavoprotein 2 (EC 1.6.5.3) (EC 1.6.99.3)
  genes: Potri.002G045200, Potri.005G218000
  NADH [inside] + 5 H+ [inside] + Ubiquinone-8 [inside] => NAD [inside] + 4 H+ [outside] + Ubiquinol-8 [inside]
NADH dehydrogenase [ubiquinone] iron-sulfur protein 1 (EC 1.6.5.3) (EC 1.6.99.3)
  genes: Potri.004G082800, Potri.017G136133
  NADH [inside] + 5 H+ [inside] + Ubiquinone-8 [inside] => NAD [inside] + 4 H+ [outside] + Ubiquinol-8 [inside]
NADH dehydrogenase [ubiquinone] iron-sulfur protein 2 (EC 1.6.5.3) (EC 1.6.99.3)
  genes: Potri.007G071350
  NADH [inside] + 5 H+ [inside] + Ubiquinone-8 [inside] => NAD [inside] + 4 H+ [outside] + Ubiquinol-8 [inside]
NADH dehydrogenase [ubiquinone] iron-sulfur protein 3 (EC 1.6.5.3) (EC 1.6.99.3)
  genes: Potri.013G066660
  NADH [inside] + 5 H+ [inside] + Ubiquinone-8 [inside] => NAD [inside] + 4 H+ [outside] + Ubiquinol-8 [inside]
NADH dehydrogenase [ubiquinone] iron-sulfur protein 4
  genes: Potri.002G117800, Potri.007G005100
  NADH [inside] + 5 H+ [inside] + Ubiquinone-8 [inside] => NAD [inside] + 4 H+ [outside] + Ubiquinol-8 [inside]
NADH dehydrogenase [ubiquinone] iron-sulfur protein 5
  genes: Potri.002G204800, Potri.014G129600
  NADH [inside] + 5 H+ [inside] + Ubiquinone-8 [inside] => NAD [inside] + 4 H+ [outside] + Ubiquinol-8 [inside]
NADH dehydrogenase [ubiquinone] iron-sulfur protein 6
  genes: Potri.013G082100
  NADH [inside] + 5 H+ [inside] + Ubiquinone-8 [inside] => NAD [inside] + 4 H+ [outside] + Ubiquinol-8 [inside]
NADH dehydrogenase [ubiquinone] iron-sulfur protein 7 (EC 1.6.5.3) (EC 1.6.99.3)
  genes: Potri.006G231701
  NADH [inside] + 5 H+ [inside] + Ubiquinone-8 [inside] => NAD [inside] + 4 H+ [outside] + Ubiquinol-8 [inside]
NADH dehydrogenase [ubiquinone] iron-sulfur protein 8 (EC 1.6.5.3) (EC 1.6.99.3)
  genes: Potri.004G154900, Potri.009G116000, Potri.013G074950
  NADH [inside] + 5 H+ [inside] + Ubiquinone-8 [inside] => NAD [inside] + 4 H+ [outside] + Ubiquinol-8 [inside]
NAD(P)H-hydrate epimerase (EC 5.1.99.6)
  genes: Potri.002G102600, Potri.005G159500
  (R)-NADPHX <=> (6S)-6-beta-Hydroxy-1,4,5,6-tetrahydronicotinamide-adenine dinucleotide 2'-phosphate
  (6R)-6-beta-hydroxy-1,4,5,6-tetrahydronicotinamide-adenine dinucleotide <=> (6S)-6-beta-Hydroxy-1,4,5,6-tetrahydronicotinamide-adenine dinucleotide
NAD synthetase (EC 6.3.1.5)
  genes: Potri.001G087400, Potri.003G143700
  ATP + NH3 + Deamido-NAD <=> NAD + PPi + AMP + H+
Nicotinamidase (EC 3.5.1.19) of PncA family, nonfunctional
  genes: Potri.003G051700
  H2O + Nicotinamide <=> NH3 + Niacin
Nicotinamidase (EC 3.5.1.19), plant/cyanobacterial family
  genes: Potri.003G003300, Potri.005G147400
  H2O + Nicotinamide <=> NH3 + Niacin
Nicotinate-nucleotide adenylyltransferase (EC 2.7.7.18), eukaryotic PNAT family
  genes: Potri.005G032300, Potri.013G021900
  ATP + H+ + Nicotinate ribonucleotide <=> PPi + Deamido-NAD

Class: Cofactors

MetaCyc pathways covered: NAD/NADH phosphorylation and dephosphorylation; pyridine nucleotide cycling (plants); NAD de novo biosynthesis I (from aspartate)